Organism: Setaria italica
Source: MapMan bin assignment (PLAZA 5.0)

Genes assigned to this bin (1):
- Seita.1G102500

MapMan bin: Photosynthesis > photophosphorylation > photosystem II > assembly > LHCII-stabilizing factor  (SEP3)
Identifier: 1.1.1.3.23
Parent bin: Photosynthesis > photophosphorylation > photosystem II > assembly
